A KEGG organism pathway
Organism: Roseobacter denitrificans (Prokaryotes > Bacteria > Alphaproteobacteria > Roseobacter)
Derived from the reference map by orthology, which does not show that the pathway is active here.

## Reaction sequence 1
1) Propanoyl-CoA => (S)-Methylmalonyl-CoA. ATP + Propanoyl-CoA + HCO3- <=> ADP + Orthophosphate + (S)-Methylmalonyl-CoA (R01859, EC 6.4.1.3). Catalysed by propionyl-CoA carboxylase alpha subunit: pccA (RD1_2032); propionyl-CoA carboxylase beta subunit: pccB (RD1_2028).
2) (S)-Methylmalonyl-CoA <=> (R)-Methylmalonyl-CoA. (R)-Methylmalonyl-CoA <=> (S)-Methylmalonyl-CoA (R02765, EC 5.1.99.1). Catalysed by methylmalonyl-CoA/ethylmalonyl-CoA epimerase: RD1_1179.
3) (R)-Methylmalonyl-CoA <=> Succinyl-CoA (R00833, EC 5.4.99.2). Catalysed by methylmalonyl-CoA mutase: mutA (RD1_2035).

## Further reactions
* Propenoyl-CoA <=> 3-Hydroxypropionyl-CoA. 3-Hydroxypropionyl-CoA <=> Propenoyl-CoA + H2O (R03045, EC 4.2.1.17). Catalysed by 3-hydroxyacyl-CoA dehydrogenase / enoyl-CoA hydratase / 3-hydroxybutyryl-CoA epimerase: fadJ (RD1_3973).
* 3-Oxopropanoate => Acetyl-CoA. 3-Oxopropanoate + CoA + NAD+ <=> Acetyl-CoA + CO2 + NADH + H+ (R00705, EC 1.2.1.18, 1.2.1.27). Catalysed by malonate-semialdehyde dehydrogenase (acetylating) / methylmalonate-semialdehyde dehydrogenase: mmsA (RD1_2990).
* 3-Oxopropanoate => Acetyl-CoA. 3-Oxopropanoate + CoA + NADP+ <=> Acetyl-CoA + CO2 + NADPH + H+ (R00706, EC 1.2.1.18). Catalysed by malonate-semialdehyde dehydrogenase (acetylating) / methylmalonate-semialdehyde dehydrogenase: mmsA.
* (Z)-But-2-ene-1,2,3-tricarboxylate <=> (2S,3R)-3-Hydroxybutane-1,2,3-tricarboxylate. (2S,3R)-3-Hydroxybutane-1,2,3-tricarboxylate <=> (Z)-But-2-ene-1,2,3-tricarboxylate + H2O (R04425, EC 4.2.1.99). Catalysed by aconitate hydratase A / 2-methylisocitrate dehydratase: acnA (RD1_2555).
* Propanoyl-CoA <=> Propionyladenylate. Propionyladenylate + CoA <=> AMP + Propanoyl-CoA (R00926, EC 6.2.1.1, 6.2.1.17). Catalysed by acetyl-CoA synthetase: acsA (RD1_1117), acsA (RD1_2332); propionyl-CoA synthetase: prpE (RD1_3986).
* Propionyladenylate <=> Propanoate. ATP + Propanoate <=> Diphosphate + Propionyladenylate (R01354, EC 6.2.1.1, 6.2.1.17). Catalysed by acetyl-CoA synthetase: acsA; propionyl-CoA synthetase: prpE.
* Propanoyl phosphate <=> Propanoyl-CoA. Propanoyl-CoA + Orthophosphate <=> Propanoyl phosphate + CoA (R00921, EC 2.3.1.8). Catalysed by phosphate acetyltransferase: pta (RD1_0821).
* Thiamin diphosphate + 2-Oxobutanoate => 2-(alpha-Hydroxypropyl)thiamine diphosphate. 2-Oxobutanoate + Thiamin diphosphate <=> 2-(alpha-Hydroxypropyl)thiamine diphosphate + CO2 (R10996, EC 1.2.4.4). Catalysed by 2-oxoisovalerate dehydrogenase E1 component: pdhB (RD1_2926).
* 2-(alpha-Hydroxypropyl)thiamine diphosphate + Enzyme N6-(lipoyl)lysine <=> Enzyme N6-(S-propyldihydrolipoyl)lysine + Thiamin diphosphate (R10997, EC 1.2.4.4). Catalysed by 2-oxoisovalerate dehydrogenase E1 component: pdhB.
* Enzyme N6-(dihydrolipoyl)lysine => Enzyme N6-(lipoyl)lysine. Enzyme N6-(dihydrolipoyl)lysine + NAD+ <=> Enzyme N6-(lipoyl)lysine + NADH + H+ (R07618, EC 1.8.1.4). Catalysed by dihydrolipoyl dehydrogenase: lpdA (RD1_1603), lpdA (RD1_2995), RD1_3670.
* Propanoate <=> Propanoyl-CoA. Acetyl-CoA + Propanoate <=> Acetate + Propanoyl-CoA (R00928, EC 2.8.3.1). Catalysed by propionate CoA-transferase: pct (RD1_0510).
* Propanoate <=> Propanoyl phosphate. ATP + Propanoate <=> ADP + Propanoyl phosphate (R01353, EC 2.7.2.1). Catalysed by acetate kinase: ackA (RD1_3831).
* Propenoyl-CoA => Propanoyl-CoA. Propanoyl-CoA + NADP+ <=> Propenoyl-CoA + NADPH + H+ (R00919, EC 1.3.1.-). Catalysed by acrylyl-CoA reductase (NADPH): RD1_2290.
* beta-Alanine <=> 3-Oxopropanoate. beta-Alanine + 2-Oxoglutarate <=> 3-Oxopropanoate + L-Glutamate (R00908, EC 2.6.1.19). Catalysed by 4-aminobutyrate aminotransferase / (S)-3-amino-2-methylpropionate transaminase / 5-aminovalerate transaminase: gabT (RD1_0839).
* Acetyl-CoA => Malonyl-CoA. ATP + Acetyl-CoA + HCO3- <=> ADP + Orthophosphate + Malonyl-CoA (R00742, EC 6.4.1.2). Catalysed by acetyl-CoA carboxylase, biotin carboxylase subunit: accC (RD1_2851); acetyl-CoA carboxylase carboxyl transferase subunit alpha: accA (RD1_0998); acetyl-CoA carboxylase carboxyl transferase subunit beta: accD (RD1_0328); acetyl-CoA carboxylase biotin carboxyl carrier protein: accB (RD1_2850).
* Malonyl-CoA => Acetyl-CoA. Malonyl-CoA <=> Acetyl-CoA + CO2 (R00233, EC 4.1.1.9). Catalysed by malonyl-CoA decarboxylase: mcd (RD1_1475).
* (S)-Methylmalonate semialdehyde => Propanoyl-CoA. (S)-Methylmalonate semialdehyde + CoA + NAD+ <=> Propanoyl-CoA + CO2 + NADH + H+ (R00935, EC 1.2.1.27). Catalysed by malonate-semialdehyde dehydrogenase (acetylating) / methylmalonate-semialdehyde dehydrogenase: mmsA.
* Succinate <=> Succinyl-CoA. ATP + Succinate + CoA <=> ADP + Orthophosphate + Succinyl-CoA (R00405, EC 6.2.1.5). Catalysed by succinyl-CoA synthetase alpha subunit: sucD (RD1_1611); succinyl-CoA synthetase beta subunit: sucC (RD1_1615).
* (S)-Lactate <=> Lactoyl-CoA. Lactoyl-CoA + Propanoate <=> (S)-Lactate + Propanoyl-CoA (R01449, EC 2.8.3.1). Catalysed by propionate CoA-transferase: pct.

## Compounds on the reference map, across all species
Acetyl-CoA; Oxaloacetate; Succinate; Thiamin diphosphate; Malonyl-CoA; Succinyl-CoA; beta-Alanine; Propanoyl-CoA; 2-Oxobutanoate; Glycerone phosphate; Propanoate; (S)-Lactate; 3-Oxopropanoate; (S)-Lactaldehyde; Propanal; Acrylic acid; Methylglyoxal; Propane-1,2-diol; (S)-Methylmalonyl-CoA; Propynoate; Lactoyl-CoA; Propenoyl-CoA; 3-Hydroxypropanoate; (R)-Methylmalonyl-CoA; Methylmalonate; 2-Methylcitrate; beta-Alanyl-CoA; Propanoyl phosphate; (Z)-But-2-ene-1,2,3-tricarboxylate; (2S,3R)-3-Hydroxybutane-1,2,3-tricarboxylate; Hydroxyacetone; 3-Hydroxypropionyl-CoA; Propane-1-ol; Propionyladenylate; 2-Hydroxybutanoic acid; 3-Oxopropionyl-CoA; (S)-Methylmalonate semialdehyde; Enzyme N6-(lipoyl)lysine; Enzyme N6-(dihydrolipoyl)lysine; 2-(alpha-Hydroxypropyl)thiamine diphosphate; Enzyme N6-(S-propyldihydrolipoyl)lysine; 2-Methyl-trans-aconitate

This pathway is Propanoate metabolism - Roseobacter denitrificans.
KEGG pathway rde00640
Class: Metabolism > Carbohydrate metabolism

## Modules complete in this genome
* Propanoyl-CoA metabolism, propanoyl-CoA => succinyl-CoA (M00741)

## Related pathways
* Glycolysis / Gluconeogenesis; Citrate cycle (TCA cycle); Glycine, serine and threonine metabolism; Cysteine and methionine metabolism; Valine, leucine and isoleucine degradation; beta-Alanine metabolism; Pyruvate metabolism; C5-Branched dibasic acid metabolism; Pantothenate and CoA biosynthesis
